Organism: Methylophilales bacterium MBRS-H7. Proteins placed by automatic annotation (unreviewed entries).

Sub-pathway: GMP from XMP (L-Gln route)
Step 1 of 1: GMP synthase (glutamine-hydrolyzing) (EC 6.3.5.2). Genes: guaA (VI33_06230, A0A0H4JDI0)
  XMP + L-glutamine + ATP + H2O = GMP + L-glutamate + AMP + diphosphate + 2 H(+) [RHEA:11680]

Pathway: GMP biosynthesis (purine metabolism) in Methylophilales bacterium MBRS-H7.
